Organism: Olea europaea
Source: MapMan bin assignment (PLAZA 5.0)

Ribonucleotide (RN) anabolism (13):
Oeu025262.1 Oeu030849.1 Oeu001502.2 Oeu044418.1 Oeu020675.1 Oeu040091.1 Oeu054532.1 Oeu064325.1 Oeu027845.1 Oeu004712.1 Oeu060413.1 Oeu018018.1 Oeu008950.2

GMP biosynthesis (8):
Oeu009150.1, Oeu019186.1, Oeu019711.2, Oeu028413.2, Oeu033076.1, Oeu038756.1, Oeu057175.3, Oeu063902.1

Salvage pathway (9):
Oeu022283.1 Oeu027842.3 Oeu045214.1 Oeu059964.1 Oeu029334.1 Oeu016973.1 Oeu026499.3 Oeu050874.1 Oeu060115.1

Phosphotransfers (18):
Oeu008130.1, Oeu057249.1, Oeu017248.1, Oeu000541.2, Oeu035156.1, Oeu019044.1, Oeu037674.1, Oeu029108.1, Oeu040777.3, Oeu064083.1, Oeu023477.1, Oeu013647.1, Oeu033152.2, Oeu013950.1, Oeu035214.1, Oeu023656.1, Oeu045462.1, Oeu001896.1

Catabolism (12):
Oeu007019.3, Oeu009248.1, Oeu012348.1, Oeu014906.1, Oeu021636.1, Oeu022911.1, Oeu027048.1, Oeu032589.1, Oeu045909.1, Oeu046922.1, Oeu047190.1, Oeu063755.1

Extracellular ATP (14):
Oeu016134.1, Oeu020110.1, Oeu021581.1, Oeu022235.1, Oeu022236.1, Oeu022237.1, Oeu022238.1, Oeu036028.1, Oeu036329.1, Oeu036531.1, Oeu044158.1, Oeu044607.1, Oeu054873.2, Oeu055112.1

MapMan bin: Nucleotide metabolism > purines
Identifier: 6.1
Parent bin: Nucleotide metabolism
Child terms with annotated genes: Nucleotide metabolism > purines > ribonucleotide (RN) anabolism (13); Nucleotide metabolism > purines > GMP biosynthesis (8); Nucleotide metabolism > purines > salvage pathway (9); Nucleotide metabolism > purines > phosphotransfers (18); Nucleotide metabolism > purines > catabolism (12); Nucleotide metabolism > purines > extracellular ATP (14)
